AGORA2 Allobaculum stercoricanis DSM 13633: Thiamine metabolism
Organism: Allobaculum stercoricanis DSM 13633
4 reactions and 4 genes.

1. hydroxyethylthiazole kinase (HETZK), EC 2.7.1.50
   4-Methyl-5-(2-hydroxyethyl)-thiazole + ATP => 4-Methyl-5-(2-phosphoethyl)-thiazole + ADP + proton  (cytosol)
   Genes: thiM [ALLST_RS0102205]

2. thiamine-phosphate diphosphorylase (TMPPP), EC 2.5.1.3
   2-Methyl-4-amino-5-hydroxymethylpyrimidine diphosphate + 4-Methyl-5-(2-phosphoethyl)-thiazole + proton => Diphosphate + Thiamin monophosphate  (cytosol)
   Genes: thiE [ALLST_RS0102200] or thiE [ALLST_RS0104960]

3. thiazole phosphate synthesis (THZPSN)
   ATP + L-cysteine + 1-deoxy-D-xylulose 5-phosphate + L-tyrosine => 4-Hydroxy-benzyl alcohol + 4-Methyl-5-(2-phosphoethyl)-thiazole + L-alanine + AMP + Carbon dioxide + Water + proton + Diphosphate  (cytosol)
   Genes: unknown genes and ALLST_RS0101755 and unknown genes

4. Thiamin Pyrophosphokinase (Ec 2.7.6.2) (TMDPK)
   ATP + Thiamin => AMP + proton + Thiamine diphosphate  (cytosol)
   Genes: ALLST_RS0104600

Genes: thiM, ALLST_RS0101755, ALLST_RS0104600, thiE